phosphate transport pathway
Sus scrofa, Rat Genome Database Pathway Ontology annotations

The pathway that assures the proper transport of phosphate in the body. The kidney plays a major role in the filtration and reabsorption of phosphate while bone is a principal form of storage. Several types of sodium phosphate cotransporters are involved; the role of type 2 and 3 has been established. Renal phosphate transport is under the control of parathyroid hormone (PTH) and fibroblast growth factor 23 (FGF23) signaling.

Identifier: PW:0001183
Parent terms: is a transport pathway; part of phosphate homeostasis pathway
Evidence codes: ISO sequence orthology

Genes annotated directly (5):
- SLC20A1 (solute carrier family 20 member 1): ISO PMID:21778753
- SLC20A2 (solute carrier family 20 member 2): ISO PMID:21778753
- SLC34A1 (solute carrier family 34 member 1): ISO PMID:21778753
- SLC34A2 (solute carrier family 34 member 2): ISO PMID:21778753
- SLC34A3 (solute carrier family 34 member 3): ISO PMID:21778753
